Organism: Ruegeria arenilitoris. Proteins placed by automatic annotation (unreviewed entries).

Sub-pathway: L-homocysteine from O-succinyl-L-homoserine
Step 1 of 1. Genes: metZ (RUA8715_01018, A0A238JZ69)
  O-succinyl-L-homoserine + hydrogen sulfide = L-homocysteine + succinate [RHEA:27826]

Sub-pathway: L-homoserine from L-aspartate
Step 1 of 3: aspartate kinase (EC 2.7.2.4). Genes: ask (RUA8715_01282, A0A238K0Z0)
  L-aspartate + ATP = 4-phospho-L-aspartate + ADP [RHEA:23776]
Step 2 of 3: aspartate-semialdehyde dehydrogenase (EC 1.2.1.11). Genes: asd2 (RUA8715_02440, A0A238KNI5)
  L-aspartate 4-semialdehyde + phosphate + NADP(+) = 4-phospho-L-aspartate + NADPH + H(+) [RHEA:24284]

Sub-pathway: O-acetyl-L-homoserine from L-homoserine
Step 1 of 1: homoserine O-acetyltransferase (EC 2.3.1.31). Genes: metA (RUA8715_00308, A0A238JW74)
  L-homoserine + acetyl-CoA = O-acetyl-L-homoserine + CoA [RHEA:13701]

Not placed at a step:
Other members. Genes: hom (RUA8715_00122, A0A238JRE9)

Pathway: L-methionine biosynthesis via de novo pathway (amino-acid biosynthesis) in Ruegeria arenilitoris.
